KBase model GCF_000025865.1: Lipopolysaccharide biosynthesis
Organism: Methanohalophilus mahii DSM 5219
18 reactions.
The model file names no subsystems; reactions are grouped by the subsystem or pathway that their identifiers have in BiGG, VMH, KEGG or MetaCyc, so a group may be only a fragment of its pathway.

- UDP-N-acetylglucosamine + H+ + HMA → UDP-3-O-(beta-hydroxymyristoyl)-N-acetylglucosamine + ACP in the cytosol. (R)-3-Hydroxytetradecanoly-[acyl-carrier-protein]:UDP-N-acetyl-glucosamine 3-O-(3-hydroxytetradecanoyl)transferase (EC 2.3.1.129), no gene assigned.
- H2O + UDP-3-O-(beta-hydroxymyristoyl)-N-acetylglucosamine → Acetate + UDP-3-O-(beta-hydroxymyristoyl)-D-glucosamine in the cytosol. UDP-3-O-[(3R)-3-hydroxymyristoyl]-N-acetylglucosamine amidohydrolase (EC 3.5.1.108), no gene assigned.
- UDP-3-O-(beta-hydroxymyristoyl)-D-glucosamine + HMA → UDP-2,3-bis(3-hydroxytetradecanoyl)glucosamine + ACP in the cytosol. (3R)-3-hydroxymyristoyl-[acyl-carrier protein]:UDP-3-O-[(3R)-3-hydroxymyristoyl]-alpha-D-glucosamine N-acetyltransferase (EC 2.3.1.191), no gene assigned.
- H2O + UDP-2,3-bis(3-hydroxytetradecanoyl)glucosamine → 2 H+ + UMP + Lipid X in the cytosol. UDP-2,3-bis[(3R)-3-hydroxymyristoyl]-alpha-D-glucosamine 2,3-bis[(3R)-3-hydroxymyristoyl]-beta-D-glucosaminyl 1-phosphate phosphohydrolase (EC 3.6.1.54), no gene assigned.
- UDP-2,3-bis(3-hydroxytetradecanoyl)glucosamine + Lipid X → UDP + Lipid A disaccharide in the cytosol. UDP-2,3-bis(3-hydroxytetradecanoyl)glucosamine:2,3-bis-(3-hydroxytetradecanoyl)-alpha-D-glucosaminyl-1-phosphate 2,3-bis(3-hydroxytetradecanoyl)-glucosaminyltransferase (EC 2.4.1.182), no gene assigned.
- ATP + Lipid A disaccharide → ADP + H+ + Lipid IV(A) in the cytosol. ATP:2,3,2',3'-tetrakis(3-hydroxytetradecanoyl)-D-glucosaminyl-beta-D-1,6-glucosaminyl-alpha-phosphate 4-O'-phosphotransferase (EC 2.7.1.130), no gene assigned.
- CMP-KDO + Lipid IV(A) → CMP + H+ + KDO-lipid IV(A) in the cytosol. CMP-3-deoxy-D-manno-oct-2-ulosonate:lipid IVA 3-deoxy-D-manno-oct-2-ulosonate transferase (EC 2.4.99.12), no gene assigned.
- CMP-KDO + KDO-lipid IV(A) → CMP + H+ + kdo2-lipid iva in the cytosol. CMP-3-deoxy-D-manno-oct-2-ulosonate:(KDO)-lipid IVA 3-deoxy-D-manno-oct-2-ulosonate transferase (EC 2.4.99.13), no gene assigned.
- kdo2-lipid iva + Dodecanoyl-ACP → Lauroyl-KDO2-lipid IV(A) + ACP in the cytosol. Endotoxin Synthesis (lauroyl transferase) (EC 2.3.1.-, 2.3.1.241), no gene assigned.
- Lauroyl-KDO2-lipid IV(A) + Myristoyl-ACP → kdo2-lipid a + ACP in the cytosol. Endotoxin Synthesis (myristoyl transferase) (EC 2.3.1.-), no gene assigned.
- H2O + Phosphoenolpyruvate + D-Arabinose5-phosphate → Phosphate + 3-Deoxy-D-manno-octulosonate8-phosphate in the cytosol. phosphoenolpyruvate:D-arabinose-5-phosphate C-(1-carboxyvinyl)transferase (phosphate-hydrolysing, 2-carboxy-2-oxoethyl-forming) (EC 2.5.1.55, 4.1.2.16), no gene assigned.
- H2O + 3-Deoxy-D-manno-octulosonate8-phosphate → Phosphate + KDO in the cytosol. 3-Deoxy-D-manno-octulosonate-8-phosphate 8-phosphohydrolase (EC 3.1.3.45), no gene assigned.
- CTP + KDO → PPi + H+ + CMP-KDO in the cytosol. CTP:3-deoxy-D-manno-octulosonate cytidylyltransferase (EC 2.7.7.38), no gene assigned.
- Sedoheptulose7-phosphate → D-Glycero-D-manno-heptose7-phosphate in the cytosol. D-glycero-beta-D-manno-heptose-7-phosphate aldose-ketose-isomerase (EC 5.3.1.28), no gene assigned.
- ATP + D-Glycero-D-manno-heptose7-phosphate → ADP + H+ + D-Glycero-D-manno-heptose1-7-bisphosphate in the cytosol. ATP:D-glycero-beta-D-manno-heptose 7-phosphate 1-phosphotransferase (EC 2.7.1.167), no gene assigned.
- H2O + D-Glycero-D-manno-heptose1-7-bisphosphate → Phosphate + D-Glycero-D-manno-heptose1-phosphate in the cytosol. D-glycero-beta-D-manno-heptose 1,7-bisphosphate 7-phosphohydrolase (EC 3.1.3.82), no gene assigned.
- ATP + D-Glycero-D-manno-heptose1-phosphate → PPi + ADP-D-glycero-D-manno-heptose in the cytosol. ATP:D-glycero-beta-D-manno-heptose 1-phosphate adenylyltransferase (EC 2.7.7.70), no gene assigned.
- ADP-D-glycero-D-manno-heptose → ADP-L-glycero-D-manno-heptose in the cytosol. ADP-D-glycero-D-manno-heptose 6-epimerase (EC 5.1.3.20), no gene assigned.